Dopamine biosynthesis in Hipposideros armiger

Class: Catecholamine biosynthesis. Proteins placed by automatic annotation (unreviewed entries).

Sub-pathway: dopamine from L-tyrosine
Step 1 of 2: tyrosine 3-monooxygenase (EC 1.14.16.2). Genes: TH (A0A8B7TGH1)
  (6R)-L-erythro-5,6,7,8-tetrahydrobiopterin + L-tyrosine + O2 = (4aS,6R)-4a-hydroxy-L-erythro-5,6,7,8-tetrahydrobiopterin + L-dopa [RHEA:18201]
